A KEGG organism pathway
Organism: Bison bison bison (American bison) (Eukaryotes > Animals > Mammals > Artiodactyla)
Genes are placed on KEGG's reference pathway by orthology. The organism may not use every step.

## Interactions and regulation (reference wiring, genes placed by orthology)
  IL2 group (IL2, IL4, IL7, IL9, IL21) activates the complex of IL2RA group (IL2RA, IL2RB, IL4R, IL7R, IL9R, IL15RA, IL21R) + JAK1/JAK3.
  The complex of IL2RA group + JAK1/JAK3 activates STAT1 group (STAT1, STAT3, STAT6, 104990787 [STAT5A], 104990788 [STAT5B]) by phosphorylation.
  STAT1 group changes state to STAT1 group.
  STAT1 group induces expression of CISH, SOCS2 group (SOCS2, SOCS3, SOCS4, SOCS5, SOCS7, SOCS6), BCL2, BCL2L1/104980990 [BCL2L1], MCL1, PIM1, MYC, CCND1/CCND2/CCND3, CDKN1A, AOX1/105003640 [AOX]/105003643 [AOX] and GFAP.
  CISH inhibits STAT1 group, 104990787 [STAT5A]/104990788 [STAT5B], STAT1/STAT3/STAT6, STAT3, STAT3/STAT4, STAT3/104990787 [STAT5A]/104990788 [STAT5B], STAT1/STAT2 and STAT1/STAT3.
  STAT3 changes state to STAT3.
  STAT3 induces expression of CISH, SOCS2 group, BCL2, BCL2L1/104980990 [BCL2L1], MCL1, PIM1, MYC, CCND1/CCND2/CCND3, CDKN1A, AOX1/105003640 [AOX]/105003643 [AOX] and GFAP.
  SOCS2 group inhibits JAK1/JAK3, JAK2, the complex of JAK1/JAK2 + TYK2, the complex of JAK1/JAK3 + TYK2, the complex of JAK2 + TYK2, the complex of JAK1 + TYK2 and JAK1/JAK2.
  JAK1/JAK3 activates PTPN11/104996105 [PTPN11] and PIK3CD group (PIK3CD, PIK3CA, PIK3CB, PIK3R3, PIK3R1, 104992716 [PIK3R1_2_3]) by phosphorylation.
  PIK3CD group indirectly activates AKT2 group (AKT2, 104986245 [AKT], 104989637 [AKT], 105003597 [AKT]).
  AKT2 group indirectly activates MTOR.
  The complex of JAK1/JAK3 + TYK2 activates PTPN11/104996105 [PTPN11] and PIK3CD group by phosphorylation.
  The complex of JAK1/JAK2 + TYK2 activates PTPN11/104996105 [PTPN11] and PIK3CD group by phosphorylation.
  JAK2 activates PTPN11/104996105 [PTPN11] and PIK3CD group by phosphorylation.
  The complex of JAK1 + TYK2 activates PTPN11/104996105 [PTPN11] and PIK3CD group by phosphorylation.
  The complex of JAK2 + TYK2 activates PTPN11/104996105 [PTPN11] and PIK3CD group by phosphorylation.
  JAK1/JAK2 activates PTPN11/104996105 [PTPN11] and PIK3CD group by phosphorylation.
  STAT1/STAT3/STAT6 changes state to STAT1/STAT3/STAT6.
  STAT1/STAT3/STAT6 induces expression of CISH, SOCS2 group, BCL2, BCL2L1/104980990 [BCL2L1], MCL1, PIM1, MYC, CCND1/CCND2/CCND3, CDKN1A, AOX1/105003640 [AOX]/105003643 [AOX] and GFAP.
  104990787 [STAT5A]/104990788 [STAT5B] changes state to 104990787 [STAT5A]/104990788 [STAT5B].
  104990787 [STAT5A]/104990788 [STAT5B] induces expression of CISH, SOCS2 group, BCL2, BCL2L1/104980990 [BCL2L1], MCL1, PIM1, MYC, CCND1/CCND2/CCND3, CDKN1A, AOX1/105003640 [AOX]/105003643 [AOX] and GFAP.
  STAT1/STAT2 changes state to STAT1/STAT2.
  STAT1/STAT2 induces expression of CISH, SOCS2 group, BCL2, BCL2L1/104980990 [BCL2L1], MCL1, PIM1, MYC, CCND1/CCND2/CCND3, CDKN1A, AOX1/105003640 [AOX]/105003643 [AOX] and GFAP.
  STAT3/104990787 [STAT5A]/104990788 [STAT5B] changes state to STAT3/104990787 [STAT5A]/104990788 [STAT5B].
  STAT3/104990787 [STAT5A]/104990788 [STAT5B] induces expression of CISH, SOCS2 group, BCL2, BCL2L1/104980990 [BCL2L1], MCL1, PIM1, MYC, CCND1/CCND2/CCND3, CDKN1A, AOX1/105003640 [AOX]/105003643 [AOX] and GFAP.
  STAT3/STAT4 changes state to STAT3/STAT4.
  STAT3/STAT4 induces expression of CISH, SOCS2 group, BCL2, BCL2L1/104980990 [BCL2L1], MCL1, PIM1, MYC, CCND1/CCND2/CCND3, CDKN1A, AOX1/105003640 [AOX]/105003643 [AOX] and GFAP.
  STAT1/STAT3 changes state to STAT1/STAT3.
  STAT1/STAT3 induces expression of CISH, SOCS2 group, BCL2, BCL2L1/104980990 [BCL2L1], MCL1, PIM1, MYC, CCND1/CCND2/CCND3, CDKN1A, AOX1/105003640 [AOX]/105003643 [AOX] and GFAP.
  STAT1/STAT3 changes state to STAT1/STAT3.
  STAT1/STAT3 induces expression of CISH, SOCS2 group, BCL2, BCL2L1/104980990 [BCL2L1], MCL1, PIM1, MYC, CCND1/CCND2/CCND3, CDKN1A, AOX1/105003640 [AOX]/105003643 [AOX] and GFAP.
  PTPN2 inhibits JAK1/JAK3, JAK2, the complex of JAK1/JAK2 + TYK2, the complex of JAK1/JAK3 + TYK2, the complex of JAK2 + TYK2, the complex of JAK1 + TYK2 and JAK1/JAK2 by dephosphorylation.
  PTPN6 inhibits JAK1/JAK3, JAK2, the complex of JAK1/JAK2 + TYK2, the complex of JAK1/JAK3 + TYK2, the complex of JAK2 + TYK2, the complex of JAK1 + TYK2 and JAK1/JAK2 by dephosphorylation.
  STAM2/STAM activates JAK1/JAK3, JAK2, the complex of JAK1/JAK2 + TYK2, the complex of JAK1/JAK3 + TYK2, the complex of JAK2 + TYK2, the complex of JAK1 + TYK2 and JAK1/JAK2.
  IL5/CSF2/105005553 [IL3] activates the complex of JAK2 + IL5RA/CSF2RA/CSF2RB.
  The complex of JAK2 + IL5RA/CSF2RA/CSF2RB activates 104990787 [STAT5A]/104990788 [STAT5B] by phosphorylation.
  IL6 group (IL6, IL11, IL13, IL27, OSM, LIF, CNTF, CLCF1) activates the complex of JAK1/JAK2 + IL4R group (IL4R, IL6R, IL6ST, IL11RA, IL27RA, IL31RA, OSMR, LIFR, CNTFR) + TYK2.
  The complex of JAK1/JAK2 + IL4R group + TYK2 activates STAT1/STAT3/STAT6 by phosphorylation.
  IL10 group (IL10, IL19, IL22, IL20, IL24, IL26) activates the complex of IL10RA group (IL10RA, IL10RB, IL20RA, IL20RB, IL22RA1, IL22RA2) + JAK1/JAK3 + TYK2.
  The complex of IL10RA group + JAK1/JAK3 + TYK2 activates STAT3 by phosphorylation.
  PTPN2 inhibits STAT1 group, 104990787 [STAT5A]/104990788 [STAT5B], STAT1/STAT3/STAT6, STAT3, STAT3/STAT4, STAT3/104990787 [STAT5A]/104990788 [STAT5B], STAT1/STAT2 and STAT1/STAT3 by dephosphorylation.
  PIAS1 group (PIAS1, PIAS2, PIAS3, PIAS4) inhibits STAT1 group, 104990787 [STAT5A]/104990788 [STAT5B], STAT1/STAT3/STAT6, STAT3, STAT3/STAT4, STAT3/104990787 [STAT5A]/104990788 [STAT5B], STAT1/STAT2 and STAT1/STAT3.
  IL12A/IL12B/IL23A activates the complex of JAK2 + IL12RB1/IL12RB2/IL23R + TYK2.
  The complex of JAK2 + IL12RB1/IL12RB2/IL23R + TYK2 activates STAT3/STAT4 by phosphorylation.
  EPO group (EPO, THPO, CSF3, LEP, 105000612 [GH], 104992619 [PRL], 104992620 [PRL], 104992622 [PRL], 104992623 [PRL], 104992624 [PRL], 104992625 [PRL], 104992626 [PRL], 104992627 [PRL], 104992629 [PRL], 104992631 [PRL], 104992632 [PRL], 104992637 [PRL]) activates the complex of JAK2 + EPOR group (EPOR, GHR, PRLR, MPL, CSF3R, LEPR).
  The complex of JAK2 + EPOR group activates STAT3/104990787 [STAT5A]/104990788 [STAT5B] by phosphorylation.
  IFNB1 group (IFNB1, IFNE, IFNK, IFNW1, 104984810 [IFNA], 104985507 [IFNA], 104989082 [IFNA], 104992606 [IFNA], 104994732 [IFNA], 104995056 [IFNA], 104996675 [IFNA], 104997583 [IFNA], 104999951 [IFNA], 105000964 [IFNA], 105003125 [IFNA], 104983695 [IFNB], 104996149 [IFNB], 105000962 [IFNB], 105000963 [IFNB], 104995334 [IFNL2_3], 104984800 [IFNW], 104985518 [IFNW], 104987340 [IFNW], 104987600 [IFNW], 104987608 [IFNW], 104989106 [IFNW], 104989116 [IFNW], 104990110 [IFNW], 104990743 [IFNW], 104990751 [IFNW], 104990914 [IFNW], 104990920 [IFNW], 104993421 [IFNW], 104994723 [IFNW], 104994758 [IFNW], 104995051 [IFNW], 104997916 [IFNW], 104998232 [IFNW], 104998233 [IFNW], 104998647 [IFNW], 104999944 [IFNW], 105003133 [IFNW], 105003523 [IFNW], 105003530 [IFNW]) activates the complex of JAK1 + IFNAR1 group (IFNAR1, IFNAR2, IFNLR1, IL10RB) + TYK2.
  The complex of JAK1 + IFNAR1 group + TYK2 activates STAT1/STAT2 by phosphorylation.
  EP300/104988985 [EP300] activates STAT1 group, 104990787 [STAT5A]/104990788 [STAT5B], STAT1/STAT3/STAT6, STAT3, STAT3/STAT4, STAT3/104990787 [STAT5A]/104990788 [STAT5B], STAT1/STAT2 and STAT1/STAT3.
  FHL1 ubiquitinates STAT1 group, 104990787 [STAT5A]/104990788 [STAT5B], STAT1/STAT3/STAT6, STAT3, STAT3/STAT4, STAT3/104990787 [STAT5A]/104990788 [STAT5B], STAT1/STAT2 and STAT1/STAT3.
  IFNG activates the complex of JAK1/JAK2 + IFNGR1/IFNGR2.
  The complex of JAK1/JAK2 + IFNGR1/IFNGR2 activates STAT1/STAT3 by phosphorylation.
  EGF/PDGFA/PDGFB activates the complex of JAK1/JAK2 + EGFR/PDGFRA/PDGFRB.
  The complex of JAK1/JAK2 + EGFR/PDGFRA/PDGFRB activates STAT1/STAT3 by phosphorylation.
  IRF9 binds STAT1/STAT2.
  The complex of GRB2 + PTPN11/104996105 [PTPN11] activates SOS2/SOS1.
  SOS2/SOS1 activates HRAS.
  HRAS activates RAF1.

## Genes
  AOX1 (105003638): aldehyde oxidase [K00157; EC 1.2.3.1]
  105003640: aldehyde oxidase 2 isoform X1 [K00157; EC 1.2.3.1]
  105003643: aldehyde oxidase 4-like [K00157; EC 1.2.3.1]
  PIK3CD (104996058): phosphatidylinositol 4,5-bisphosphate 3-kinase catalytic subunit delta isoform [K00922; EC 2.7.1.153]
  PIK3CA (104999978): phosphatidylinositol 4,5-bisphosphate 3-kinase catalytic subunit alpha isoform [K00922; EC 2.7.1.153]
  PIK3CB (105001799): phosphatidylinositol 4,5-bisphosphate 3-kinase catalytic subunit beta isoform [K00922; EC 2.7.1.153]
  BCL2 (104999231): apoptosis regulator Bcl-2 isoform X1 [K02161]
  MCL1 (104987708): LOW QUALITY PROTEIN: induced myeloid leukemia cell differentiation protein Mcl-1 [K02539]
  104992716: phosphoinositide-3-kinase regulatory subunit alpha/beta/delta [K02649]
  PIK3R3 (104994333): phosphatidylinositol 3-kinase regulatory subunit gamma isoform X1 [K02649]
  PIK3R1 (104998445): phosphatidylinositol 3-kinase regulatory subunit alpha isoform X1 [K02649]
  HRAS (105003692): GTPase HRas [K02833]
  SOS2 (104990277): son of sevenless homolog 2 [K03099]
  SOS1 (104999941): son of sevenless homolog 1 isoform X1 [K03099]
  EGF (105002073): LOW QUALITY PROTEIN: pro-epidermal growth factor [K04357]
  PDGFA (104987448): platelet-derived growth factor subunit A [K04359]
  EGFR (104990172): epidermal growth factor receptor [K04361; EC 2.7.10.1]
  PDGFRA (105002851): platelet-derived growth factor receptor alpha [K04363; EC 2.7.10.1]
  GRB2 (105000345): growth factor receptor-bound protein 2 isoform X1 [K04364]
  RAF1 (105004742): RAF proto-oncogene serine/threonine-protein kinase [K04366; EC 2.7.11.1]
  MYC (104991741): myc proto-oncogene protein [K04377]
  JAK2 (105003509): tyrosine-protein kinase JAK2 [K04447; EC 2.7.10.2]
  104986245: RAC-gamma serine/threonine-protein kinase-like [K04456; EC 2.7.11.1]
  104989637: RAC-alpha serine/threonine-protein kinase-like [K04456; EC 2.7.11.1]
  AKT2 (104995356): RAC-beta serine/threonine-protein kinase [K04456; EC 2.7.11.1]
  105003597: RAC-gamma serine/threonine-protein kinase [K04456; EC 2.7.11.1]
  EP300 (104981243): histone acetyltransferase p300 [K04498; EC 2.3.1.48]
  104988985: CREB-binding protein [K04498; EC 2.3.1.48]
  CCND1 (104987056): G1/S-specific cyclin-D1 [K04503]
  104980990: bcl-2-like protein 1 [K04570]
  BCL2L1 (104989915): bcl-2-like protein 1 [K04570]
  IFNG (104989779): interferon gamma [K04687]
  STAT3 (104990441): signal transducer and activator of transcription 3 isoform X1 [K04692]
  IRF9 (104982030): interferon regulatory factor 9 [K04693]
  SOCS2 (104988407): suppressor of cytokine signaling 2 [K04695]
  SOCS3 (105000566): suppressor of cytokine signaling 3 [K04696]
  SOCS4 (104994214): suppressor of cytokine signaling 4 [K04697]
  SOCS5 (104987611): suppressor of cytokine signaling 5 [K04698]
  SOCS7 (104990824): suppressor of cytokine signaling 7 [K04699]
  SOCS6 (104999538): suppressor of cytokine signaling 6 [K04699]
  CISH (104997168): cytokine-inducible SH2-containing protein [K04701]
  PIM1 (104994957): serine/threonine-protein kinase pim-1 [K04702; EC 2.7.11.1]
  STAM2 (104988625): signal transducing adaptor molecule [K04705]
  STAM (105003047): signal transducing adaptor molecule [K04705]
  PIAS1 (104984664): E3 SUMO-protein ligase PIAS1 [K04706; EC 2.3.2.-]
  105005553: interleukin 3 [K04736]
  CSF2RB (105003408): cytokine receptor common subunit beta [K04738]
  IL6R (104987482): interleukin-6 receptor subunit alpha [K05055]
  IL11RA (104988685): interleukin-11 receptor subunit alpha [K05056]
  OSMR (104998537): oncostatin-M-specific receptor subunit beta [K05057]
  LIFR (104998541): leukemia inhibitory factor receptor [K05058]
  CNTFR (104988689): ciliary neurotrophic factor receptor subunit alpha [K05059]
  IL6ST (104998380): interleukin-6 receptor subunit beta [K05060]
  CSF3R (104989482): granulocyte colony-stimulating factor receptor [K05061]
  LEPR (104996148): leptin receptor isoform X1 [K05062]
  IL12RB1 (104992690): interleukin-12 receptor subunit beta-1 isoform X1 [K05063]
  IL12RB2 (104996166): interleukin-12 receptor subunit beta-2 isoform X1 [K05064]
  IL23R (104996165): interleukin-23 receptor isoform X1 [K05065]
  CSF2RA (104998745): granulocyte-macrophage colony-stimulating factor receptor subunit alpha isoform X1 [K05066]
  IL5RA (105004410): interleukin-5 receptor subunit alpha isoform X1 [K05067]
  IL2RA (104986784): interleukin-2 receptor subunit alpha isoform X1 [K05068]
  IL2RB (105003412): interleukin-2 receptor subunit beta [K05069]
  IL4R (104986596): interleukin-4 receptor subunit alpha isoform X1 [K05071]
  IL7R (104998559): interleukin-7 receptor subunit alpha [K05072]
  IL9R (105001251): interleukin-9 receptor [K05073]
  IL15RA (104986786): interleukin-15 receptor subunit alpha isoform X1 [K05074]
  IL21R (104986600): interleukin-21 receptor [K05075]
  EPOR (104979792): erythropoietin receptor [K05079]
  GHR (104983362): growth hormone receptor isoform X1 [K05080]
  PRLR (104998561): prolactin receptor isoform X1 [K05081]
  MPL (105004973): thrombopoietin receptor [K05082]
  PDGFRB (104996312): platelet-derived growth factor receptor beta isoform X1 [K05089; EC 2.7.10.1]
  IFNAR1 (105004621): interferon alpha/beta receptor 1 [K05130]
  IFNAR2 (105004624): interferon alpha/beta receptor 2 [K05131]
  IFNGR1 (104991667): interferon gamma receptor 1 [K05132]
  IFNGR2 (105004619): interferon gamma receptor 2 [K05133]
  IL10RA (104981357): interleukin-10 receptor subunit alpha [K05134]
  IL10RB (105004622): interleukin-10 receptor subunit beta isoform X1 [K05135]
  IL20RA (104991668): interleukin-20 receptor subunit alpha [K05136]
  IL20RB (105001813): interleukin-20 receptor subunit beta isoform X1 [K05137]
  IL22RA1 (104981117): interleukin-22 receptor subunit alpha-1 [K05138]
  IL22RA2 (104991714): interleukin 22 receptor alpha 2 [K05139]
  IFNLR1 (104981118): interferon lambda receptor 1 [K05140]
  IL6 (104987936): interleukin-6 [K05405]
  IL12A (104988502): interleukin-12 subunit alpha [K05406]
  104984810: interferon alpha [K05414]
  104985507: interferon alpha [K05414]
  104989082: interferon alpha [K05414]
  104992606: interferon alpha [K05414]
  104994732: interferon alpha [K05414]
  104995056: interferon alpha [K05414]
  104996675: interferon alpha [K05414]
  104997583: interferon alpha [K05414]
  104999951: interferon alpha [K05414]
  105000964: interferon alpha [K05414]
  105003125: interferon alpha [K05414]
  104983695: interferon beta [K05415]
  104996149: interferon beta [K05415]
  IFNB1 (105000961): interferon beta [K05415]
  105000962: interferon beta [K05415]
  105000963: interferon beta [K05415]
  IL11 (104994968): interleukin-11 [K05417]
  OSM (104980138): oncostatin-M [K05418]
  LIF (104980227): leukemia inhibitory factor [K05419]
  CNTF (104983648): ciliary neurotrophic factor [K05420]
  CLCF1 (104986970): cardiotrophin-like cytokine factor 1 isoform X1 [K05421]
  CSF3 (104990519): granulocyte colony-stimulating factor isoform X1 [K05423]
  LEP (104982352): leptin [K05424]
  IL12B (104999734): interleukin-12 subunit beta [K05425]
  IL23A (104988073): interleukin-23 subunit alpha [K05426]
  CSF2 (105005554): granulocyte-macrophage colony-stimulating factor [K05427]
  IL5 (105005561): interleukin-5 [K05428]
  IL2 (105003236): interleukin-2 [K05429]
  IL4 (105005564): interleukin-4 [K05430]
  IL7 (104995049): interleukin-7 isoform X1 [K05431]
  IL9 (104991928): interleukin-9 [K05432]
  IL21 (105003235): interleukin-21 isoform X1 [K05434]
  IL13 (105005563): interleukin-13 [K05435]
  EPO (104987135): erythropoietin [K05437]
  105000612: growth hormone [K05438]
  104992619: prolactin [K05439]
  104992620: prolactin [K05439]
  104992622: prolactin [K05439]
  104992623: prolactin [K05439]
  104992624: prolactin [K05439]
  104992625: prolactin [K05439]
  104992626: prolactin [K05439]
  104992627: prolactin [K05439]
  104992629: prolactin [K05439]
  104992631: prolactin [K05439]
  104992632: prolactin [K05439]
  104992637: prolactin [K05439]
  104984800: interferon omega [K05440]
  104985518: interferon omega [K05440]
  104987340: interferon omega [K05440]
  104987600: interferon omega [K05440]
  104987608: interferon omega [K05440]
  104989106: interferon omega [K05440]
  104989116: interferon omega [K05440]
  104990110: interferon omega [K05440]
  104990743: interferon omega [K05440]
  104990751: interferon omega [K05440]
  104990914: interferon omega [K05440]
  104990920: interferon omega [K05440]
  104993421: interferon omega [K05440]
  104994723: interferon omega [K05440]
  104994758: interferon omega [K05440]
  104995051: interferon omega [K05440]
  104997916: interferon omega [K05440]
  104998232: interferon omega [K05440]
  104998233: interferon omega [K05440]
  104998647: interferon omega [K05440]
  104999944: interferon omega [K05440]
  IFNW1 (105000985): LOW QUALITY PROTEIN: interferon omega-1 [K05440]
  105003133: interferon omega [K05440]
  105003523: interferon omega [K05440]
  105003530: interferon omega [K05440]
  IFNK (104998257): interferon kappa [K05441]
  IFNE (104998240): interferon epsilon [K05442]
  IL10 (104998829): interleukin-10 [K05443]
  IL19 (104998877): interleukin-19 [K05444]
  IL22 (104989777): interleukin-22 isoform X1 [K05445]
  IL26 (104989778): interleukin-26 [K05446]
  GFAP (104982974): glial fibrillary acidic protein [K05640]
  PTPN6 (104992168): tyrosine-protein phosphatase non-receptor type 6 isoform X1 [K05697; EC 3.1.3.48]
  CDKN1A (104994949): cyclin-dependent kinase inhibitor 1 [K06625]
  THPO (105000030): thrombopoietin isoform X1 [K06854]
  MTOR (104995846): serine/threonine-protein kinase mTOR [K07203; EC 2.7.11.1]
  PTPN11 (104980033): tyrosine-protein phosphatase non-receptor type 11 [K07293; EC 3.1.3.48]
  104996105: tyrosine-protein phosphatase non-receptor type 11-like [K07293; EC 3.1.3.48]
  CCND2 (104992217): G1/S-specific cyclin-D2 [K10151]
  CCND3 (105005247): G1/S-specific cyclin-D3 isoform X1 [K10152]
  JAK1 (104988726): tyrosine-protein kinase JAK1 [K11217; EC 2.7.10.2]
  JAK3 (104992684): tyrosine-protein kinase JAK3 [K11218; EC 2.7.10.2]
  TYK2 (104979826): non-receptor tyrosine-protein kinase TYK2 [K11219; EC 2.7.10.2]
  STAT1 (105003595): signal transducer and activator of transcription 1-alpha/beta isoform X1 [K11220]
  STAT2 (104988072): signal transducer and activator of transcription 2 isoform X1 [K11221]
  STAT4 (105003594): signal transducer and activator of transcription 4 [K11222]
  104990787: signal transducer and activator of transcription 5A [K11223]
  104990788: signal transducer and activator of transcription 5B [K11224]
  STAT6 (104988112): signal transducer and activator of transcription 6 [K11225]
  FHL1 (104987732): four and a half LIM domains protein 1 [K14365]
  PIAS2 (104989320): E3 SUMO-protein ligase PIAS2 isoform X1 [K16063; EC 2.3.2.-]
  PIAS3 (104983733): E3 SUMO-protein ligase PIAS3 isoform X1 [K16064; EC 2.3.2.-]
  PIAS4 (104979677): E3 SUMO-protein ligase PIAS4 [K16065; EC 2.3.2.27]
  PDGFB (104992296): platelet-derived growth factor subunit B isoform X1 [K17386]
  PTPN2 (105002441): tyrosine-protein phosphatase non-receptor type 2 isoform X1 [K18026; EC 3.1.3.48]
  IL27RA (104999826): interleukin-27 receptor subunit alpha [K19598]
  IL27 (104986616): interleukin-27 subunit alpha [K22629]
  IL31RA (104998381): interleukin-31 receptor subunit alpha isoform X1 [K22630]
  IL20 (104998878): interleukin-20 [K22667]
  IL24 (104998831): interleukin-24 [K22668]
  104995334: interferon lambda 2/3 [K22669]

The pathway described above: JAK-STAT signaling pathway - Bison bison bison (American bison)
KEGG pathway bbis04630
Class: Environmental Information Processing > Signal transduction
